A KEGG organism pathway
Organism: Methylocystis parvus (Prokaryotes > Bacteria > Alphaproteobacteria > Methylocystis)
Genes are placed on KEGG's reference pathway by orthology. The organism may not use every step.
Only part of this genome's gene assignments is listed here.

[Genes]
* flgA (F7D14_10825): flagellar basal body P-ring formation protein FlgA [K02386]
* flgB (F7D14_10845): flagellar basal-body rod protein FlgB [K02387]
* flgC (F7D14_10840): flagellar basal-body rod protein FlgC [K02388]
* flgD (F7D14_11295): flagellar basal-body rod modification protein FlgD [K02389]
* flgF (F7D14_03070): flagellar basal-body rod protein FlgF [K02391]
* flgG (F7D14_10830): flagellar basal-body rod protein FlgG [K02392]
* flgI (F7D14_10820): flagellar P-ring protein FlgI [K02394]
* flgK (F7D14_11315): flagellar hook-associated protein 1 [K02396]
* flhA (F7D14_11285): flagellar biosynthesis protein FlhA [K02400]
* flhB (F7D14_10815): flagellar biosynthesis protein FlhB [K02401]
* F7D14_10835: flagellar hook-basal body protein FliE [K02408]
* fliF (F7D14_10765): flagellar M-ring protein FliF [K02409]
* fliG (F7D14_10810): flagellar motor switch protein FliG [K02410]
* fliI (F7D14_03075): flagellar protein export ATPase FliI [K02412; EC 7.4.2.8]
* fliN (F7D14_10805): flagellar motor switch protein FliN [K02417]
* fliP (F7D14_03095): flagellar biosynthesis protein FliP [K02419]
* fliQ (F7D14_11290): flagellar biosynthesis protein FliQ [K02420]
* motA (F7D14_10795): chemotaxis protein MotA [K02556]
* rpoD (F7D14_01485): RNA polymerase primary sigma factor [K03086]
* rpoN (F7D14_05850): RNA polymerase sigma-54 factor [K03092]

Name of this pathway: Flagellar assembly - Methylocystis parvus
KEGG pathway mpar02040
Class: Cellular Processes > Cell motility
